A KEGG organism pathway
Organism: Phaeobacter inhibens DSM 17395 (Prokaryotes > Bacteria > Alphaproteobacteria > Phaeobacter)
Projected from a reference pathway through KEGG orthologs, so not all of it need apply to this organism.

[Reactions]
* Penicillin => 6-Aminopenicillanate. Penicillin + H2O <=> Carboxylate + 6-Aminopenicillanate (R02170, EC 3.5.1.11). Catalysed by penicillin G amidase: quiP (PGA1_c14870).
* Penicillin => Penicilloic acid. Penicillin + H2O <=> Penicilloic acid (R06363, EC 3.5.2.6). Catalysed by beta-lactamase class A: bla (PGA1_c09800).

This pathway is Penicillin and cephalosporin biosynthesis - Phaeobacter inhibens DSM 17395.
KEGG pathway pga00311
Class: Metabolism > Biosynthesis of other secondary metabolites
